UDP-alpha-D-xylose biosynthesis in Thermasporomyces composti

Class: Nucleotide-sugar biosynthesis. Proteins placed by automatic annotation (unreviewed entries).

Other members. Genes: DFJ64_2342 (A0A3D9V5V7), DFJ64_1530 (A0A3D9V7J0)
